Citric Acid Cycle in Mangrovibacter phragmitis MP23
Subsystem of EMBL GEMs Mangrovibacter phragmitis MP23, a genome-scale metabolic model of Mangrovibacter phragmitis MP23. It holds 15 reactions and 26 genes.
The model file names no subsystems; reactions are grouped by the subsystem or pathway that their identifiers have in BiGG, VMH, KEGG or MetaCyc, so a group may be only a fragment of its pathway.

1. Fumarate reductase (FRD3), EC 1.3.99.1
   2-Demethylmenaquinol 8 + Fumarate => 2-Demethylmenaquinone 8 + Succinate  (cytosol)
   Genes: WP_064598216.1 and WP_064598219.1 and WP_064598221.1 and WP_064598223.1

2. Succinyl-CoA synthetase (ADP-forming) (SUCOAS), EC 6.2.1.5
   ATP + CoA + Succinate <=> ADP + Phosphate + Succinyl-CoA  (cytosol)
   Genes: WP_064596996.1 and WP_064596999.1

3. Fumarase (FUM), EC 4.2.1.2
   Fumarate + H2O <=> L-Malate  (cytosol)
   Genes: WP_064593361.1 or WP_064599047.1

4. Malate dehydrogenase (MDH), EC 1.1.1.37
   L-Malate + NAD+ <=> H+ + NADH + Oxaloacetate  (cytosol)
   Genes: WP_064600673.1

5. Citrate synthase (CS), EC 2.3.3.3
   Acetyl-CoA + H2O + Oxaloacetate => Citrate + CoA + H+  (cytosol)
   Genes: WP_064596983.1

6. Aconitase (ACONT), EC 4.2.1.3
   Citrate <=> Isocitrate  (cytosol)
   Genes: WP_064593898.1 or WP_064598856.1

7. Aconitase (half-reaction B, Isocitrate hydro-lyase) (ACONTb), EC 4.2.1.3
   Cis-Aconitate + H2O <=> Isocitrate  (cytosol)
   Genes: WP_064593898.1 or WP_064598856.1

8. Isocitrate dehydrogenase (NADP) (ICDHyr), EC 1.1.1.42
   Isocitrate + NADP+ <=> 2-Oxoglutarate + CO2 + NADPH  (cytosol)
   Genes: WP_064601308.1

9. 2-Oxogluterate dehydrogenase (AKGDH), EC 2.3.1.61
   2-Oxoglutarate + CoA + NAD+ => CO2 + NADH + Succinyl-CoA  (cytosol)
   Genes: WP_064596993.1 and WP_064596995.1 and WP_064599012.1

10. Aconitase (half-reaction A, Citrate hydro-lyase) (ACONTa), EC 4.2.1.3
   Citrate <=> Cis-Aconitate + H2O  (cytosol)
   Genes: WP_064593898.1 or WP_064598856.1

11. Citrate lyase (CITL), EC 4.1.3.6
   Citrate => Acetate + Oxaloacetate  (cytosol)
   Genes: WP_064596597.1 and WP_064600799.1 and WP_064600801.1 and WP_064600805.1

12. Malate dehydrogenase (ubiquinone 8 as acceptor) (MDH2)
   L-Malate + Ubiquinone-8 => Oxaloacetate + Ubiquinol-8  (cytosol)
   Genes: WP_064594204.1

13. Malate dehydrogenase (menaquinone 8 as acceptor) (MDH3)
   L-Malate + Menaquinone 8 => Menaquinol 8 + Oxaloacetate  (cytosol)
   Genes: WP_064594204.1

14. Fumarate reductase (FRD2)
   Fumarate + Menaquinol 8 => Menaquinone 8 + Succinate  (cytosol)
   Genes: WP_064598216.1 and WP_064598219.1 and WP_064598221.1 and WP_064598223.1

15. Succinate dehydrogenase (SUCD1), EC 1.3.5.1
   FADH2 + Fumarate => FAD + Succinate  (cytosol)
   Genes: WP_064597788.1 or (WP_064596985.1 and WP_064596986.1 and WP_064596988.1 and WP_064596991.1)

Genes: WP_064593898.1, WP_064598856.1, WP_064596993.1, WP_064596995.1, WP_064599012.1, WP_064596597.1, WP_064600799.1, WP_064600801.1, WP_064600805.1, WP_064596983.1, WP_064598216.1, WP_064598219.1, WP_064598221.1, WP_064598223.1, WP_064593361.1, WP_064599047.1, WP_064601308.1, WP_064600673.1, WP_064594204.1, WP_064597788.1, WP_064596985.1, WP_064596986.1, WP_064596988.1, WP_064596991.1, WP_064596996.1, WP_064596999.1